Cell cycle organisation > germline development > male germ cell division > regulatory factor (DAZ)
Magnolia biondii, MapMan bin assignment (PLAZA 5.0)

Identifier: 13.7.1.2
Parent bin: Cell cycle organisation > germline development > male germ cell division

Genes assigned to this bin (1):
- MBI08_g12710_MAGBIO
